Phosphotransferase system (PTS) - Yersinia hibernica CFS1934
KEGG pathway yhi02060
Organism: Yersinia hibernica CFS1934 (Prokaryotes > Bacteria > Enterobacteria > Yersinia)
Projected from a reference pathway through KEGG orthologs, so not all of it need apply to this organism.
Class: Environmental Information Processing > Membrane transport

Interactions and regulation (reference wiring, genes placed by orthology)
  ptsI activates D5F51_15585 [ptsH] by phosphorylation.
  D5F51_15585 [ptsH] activates the complex of D5F51_15595 [crr] + D5F51_06540 [ptsG], D5F51_12875 [nagE], the complex of D5F51_08850 [malX] + D5F51_15595 [crr], D5F51_15390 [bglF]/D5F51_05490 [bglF], D5F51_15595 [crr], the complex of treB + D5F51_15595 [crr], the complex of D5F51_19545 [murP] + D5F51_15595 [crr], the complex of D5F51_04975 [celB]/D5F51_16735 [celB] + D5F51_04980 [celA]/D5F51_16740 [celA] + D5F51_04965 [celC]/D5F51_16725 [celC], D5F51_21935 [mtlA], the complex of D5F51_06935 [manZ] + D5F51_06940 [manY] + D5F51_06945 [manX], the complex of D5F51_14905 [sorM] + D5F51_14900 [sorA] + D5F51_14895 [sorB] + D5F51_14890 [sorF], the complex of srlE + D5F51_16035 [srlB] + srlA and the complex of D5F51_05140 [ulaA] + D5F51_05150 [ulaC] + D5F51_05145 [ulaB] by phosphorylation.
  The complex of D5F51_15595 [crr] + D5F51_06540 [ptsG] is linked to D-Glucose 6-phosphate (relation type not given).
  The complex of D5F51_06935 [manZ] + D5F51_06940 [manY] + D5F51_06945 [manX] is linked to D-Mannose 6-phosphate (relation type not given).
  D5F51_12875 [nagE] is linked to N-Acetyl-D-glucosamine 6-phosphate (relation type not given).
  The complex of D5F51_08850 [malX] + D5F51_15595 [crr] is linked to Maltose 6'-phosphate/D-Glucose 6-phosphate (relation type not given).
  The complex of D5F51_14905 [sorM] + D5F51_14900 [sorA] + D5F51_14895 [sorB] + D5F51_14890 [sorF] is linked to Sorbose 1-phosphate (relation type not given).
  D5F51_15390 [bglF]/D5F51_05490 [bglF] is linked to Arbutin 6-phosphate/Salicin 6-phosphate (relation type not given).
  D5F51_15595 [crr] is linked to Arbutin 6-phosphate/Salicin 6-phosphate/6-Phospho-beta-D-glucosyl-(1,4)-D-glucose (relation type not given).
  The complex of D5F51_19545 [murP] + D5F51_15595 [crr] is linked to N-Acetylmuramic acid 6-phosphate (relation type not given).
  The complex of treB + D5F51_15595 [crr] is linked to alpha,alpha'-Trehalose 6-phosphate (relation type not given).
  The complex of srlE + D5F51_16035 [srlB] + srlA is linked to Sorbitol 6-phosphate (relation type not given).
  D5F51_21935 [mtlA] is linked to D-Mannitol 1-phosphate (relation type not given).
  The complex of D5F51_05140 [ulaA] + D5F51_05150 [ulaC] + D5F51_05145 [ulaB] is linked to L-Ascorbate 6-phosphate (relation type not given).
  The complex of D5F51_04975 [celB]/D5F51_16735 [celB] + D5F51_04980 [celA]/D5F51_16740 [celA] + D5F51_04965 [celC]/D5F51_16725 [celC] is linked to N,N'-Diacetylchitobiose 6'-phosphate/6-Phospho-beta-D-glucosyl-(1,4)-D-glucose (relation type not given).
  ptsI activates D5F51_05645 [fruB]/D5F51_15585 [ptsH] by phosphorylation.
  D5F51_05645 [fruB]/D5F51_15585 [ptsH] activates D5F51_05655 [fruA] by phosphorylation.
  D-Glucose is linked to the complex of D5F51_15595 [crr] + D5F51_06540 [ptsG] (relation type not given).
  D-Mannose is linked to the complex of D5F51_06935 [manZ] + D5F51_06940 [manY] + D5F51_06945 [manX] (relation type not given).
  D5F51_05650 [fruK] is linked to beta-D-Fructose 1,6-bisphosphate (relation type not given).
  N-Acetyl-D-glucosamine is linked to D5F51_12875 [nagE] (relation type not given).
  Maltose/D-Glucose is linked to the complex of D5F51_08850 [malX] + D5F51_15595 [crr] (relation type not given).
  Sorbose is linked to the complex of D5F51_14905 [sorM] + D5F51_14900 [sorA] + D5F51_14895 [sorB] + D5F51_14890 [sorF] (relation type not given).
  ptsP activates D5F51_19980 [ptsO] by phosphorylation.
  D5F51_19980 [ptsO] activates ptsN by phosphorylation.
  Arbutin/Salicin is linked to D5F51_15390 [bglF]/D5F51_05490 [bglF] (relation type not given).
  Arbutin/Salicin/Cellobiose is linked to D5F51_15595 [crr] (relation type not given).
  Nitrogen is linked to ptsN (relation type not given).
  alpha,alpha-Trehalose is linked to the complex of treB + D5F51_15595 [crr] (relation type not given).
  N-Acetylmuramate is linked to the complex of D5F51_19545 [murP] + D5F51_15595 [crr] (relation type not given).
  D-Sorbitol is linked to the complex of srlE + D5F51_16035 [srlB] + srlA (relation type not given).
  Mannitol is linked to D5F51_21935 [mtlA] (relation type not given).
  Ascorbate is linked to the complex of D5F51_05140 [ulaA] + D5F51_05150 [ulaC] + D5F51_05145 [ulaB] (relation type not given).
  Cellobiose/Chitobiose is linked to the complex of D5F51_04975 [celB]/D5F51_16735 [celB] + D5F51_04980 [celA]/D5F51_16740 [celA] + D5F51_04965 [celC]/D5F51_16725 [celC] (relation type not given).

Genes
  ptsI (D5F51_15590): phosphoenolpyruvate-protein phosphotransferase PtsI [K08483; EC 2.7.3.9]
  D5F51_15585: phosphocarrier protein HPr [K02784]
  D5F51_15595: PTS glucose transporter subunit IIA [K02777; EC 2.7.1.-]
  D5F51_06540: PTS glucose transporter subunit IIBC [K02779; EC 2.7.1.199]
  D5F51_12875: PTS N-acetyl glucosamine transporter subunit IIABC [K02804; EC 2.7.1.193]
  D5F51_08850: PTS maltose transporter subunit IICB [K02791; EC 2.7.1.199, 2.7.1.208]
  D5F51_15390: PTS beta-glucoside transporter subunit IIABC [K02757; EC 2.7.1.-]
  D5F51_05490: PTS beta-glucoside transporter subunit EIIBCA [K02757; EC 2.7.1.-]
  D5F51_14115: PTS alpha-glucoside transporter subunit IIBC [K02750; EC 2.7.1.208, 2.7.1.-]
  treB (D5F51_20025): PTS trehalose transporter subunit IIBC [K02819; EC 2.7.1.201]
  D5F51_19545: PTS N-acetylmuramic acid transporter subunits IIBC [K11192; EC 2.7.1.192]
  D5F51_21935: PTS mannitol transporter subunit IICBA [K02800; EC 2.7.1.197]
  D5F51_04965: PTS lactose/cellobiose transporter subunit IIA [K02759; EC 2.7.1.196, 2.7.1.205]
  D5F51_16725: PTS N,N'-diacetylchitobiose transporter subunit IIA [K02759; EC 2.7.1.196, 2.7.1.205]
  D5F51_04980: PTS sugar transporter subunit IIB [K02760; EC 2.7.1.196, 2.7.1.205]
  D5F51_16740: PTS sugar transporter subunit IIB [K02760; EC 2.7.1.196, 2.7.1.205]
  D5F51_04975: PTS sugar transporter subunit IIC [K02761]
  D5F51_16735: PTS N,N'-diacetylchitobiose transporter subunit IIC [K02761]
  D5F51_06945: PTS mannose transporter subunit IIAB [K02794; EC 2.7.1.191]
  D5F51_06940: PTS mannose/fructose/sorbose transporter subunit IIC [K02795]
  D5F51_06935: PTS mannose transporter subunit IID [K02796]
  D5F51_14890: PTS sorbose transporter subunit IIA [K02812; EC 2.7.1.206]
  D5F51_14895: PTS fructose transporter subunit IIB [K02813; EC 2.7.1.206]
  D5F51_14900: PTS mannose/fructose/sorbose transporter subunit IIC [K02814]
  D5F51_14905: PTS system mannose/fructose/sorbose family transporter subunit IID [K02815]
  D5F51_16035: PTS glucitol/sorbitol transporter subunit IIA [K02781; EC 2.7.1.198]
  srlE (D5F51_16030): PTS glucitol/sorbitol transporter subunit IIB [K02782; EC 2.7.1.198]
  srlA (D5F51_16025): PTS glucitol/sorbitol transporter subunit IIC [K02783]
  D5F51_05150: PTS sugar transporter subunit IIA [K02821; EC 2.7.1.194]
  D5F51_05145: PTS sugar transporter subunit IIB [K02822; EC 2.7.1.194]
  D5F51_05140: PTS ascorbate transporter subunit IIC [K03475]
  D5F51_05645: HPr family phosphocarrier protein [K11183; EC 2.7.1.202]
  D5F51_05655: PTS fructose transporter subunit IIBC [K02770; EC 2.7.1.202]
  D5F51_05650: 1-phosphofructokinase [K00882; EC 2.7.1.56]
  ptsP (D5F51_17385): phosphoenolpyruvate-protein phosphotransferase PtsP [K08484; EC 2.7.3.9]
  D5F51_19980: PTS phosphocarrier protein NPr [K08485]
  ptsN (D5F51_19970): PTS IIA-like nitrogen regulatory protein PtsN [K02806; EC 2.7.1.-]
